Pathway: Sphingolipid metabolism - Sinorhizobium americanum
KEGG pathway same00600
Organism: Sinorhizobium americanum (Prokaryotes > Bacteria > Alphaproteobacteria > Sinorhizobium)
Genes are placed on KEGG's reference pathway by orthology. The organism may not use every step.
Class: Metabolism > Lipid metabolism

[Reactions]
N-Acylsphingosine => Glucosylceramide. UDP-glucose + N-Acylsphingosine <=> UDP + Glucosylceramide (R01497, EC 2.4.1.80). Catalysed by ceramide glucosyltransferase: SAMCFNEI73_pC0014.
Sphingosine 1-phosphate => Ethanolamine phosphate. Sphingosine 1-phosphate <=> Ethanolamine phosphate + Hexadecenal (R06516, EC 4.1.2.27). Catalysed by sphinganine-1-phosphate aldolase: SAMCFNEI73_pB0197.
Sphinganine 1-phosphate => Ethanolamine phosphate. Sphinganine 1-phosphate <=> Ethanolamine phosphate + Hexadecanal (R02464, EC 4.1.2.27). Catalysed by sphinganine-1-phosphate aldolase: SAMCFNEI73_pB0197.
Digalactosylceramide => Galactosylceramide. Digalactosylceramide + H2O <=> Galactosylceramide + D-Galactose (R04019, EC 3.2.1.22). Catalysed by alpha-galactosidase: melA (SAMCFNEI73_pC1991), melA (SAMCFNEI73_pC1997).
Lactosylceramide => Glucosylceramide. Lactosylceramide + H2O <=> Glucosylceramide + D-Galactose (R03355, EC 3.2.1.23). Catalysed by beta-galactosidase: lacZ (SAMCFNEI73_pC2005).
Gangliotriaosylceramide-II3 sulfate => Lactosylceramide sulfate. Gangliotriaosylceramide-II3 sulfate + H2O <=> Lactosylceramide sulfate + N-Acetyl-D-galactosamine (R12963, EC 3.2.1.52). Catalysed by hexosaminidase: SAMCFNEI73_pC0928.
Globoside => alpha-D-Galactosyl-(1->4)-beta-D-galactosyl-(1->4)-beta-D-glucosyl-(1<->1)-ceramide. alpha-D-Galactosyl-(1->4)-beta-D-galactosyl-(1->4)-beta-D-glucosyl-(1<->1)-ceramide + N-Acetyl-D-galactosamine <=> Globoside + H2O (R04184, EC 3.2.1.52). Catalysed by hexosaminidase: SAMCFNEI73_pC0928.
alpha-D-Galactosyl-(1->4)-beta-D-galactosyl-(1->4)-beta-D-glucosyl-(1<->1)-ceramide => Lactosylceramide. alpha-D-Galactosyl-(1->4)-beta-D-galactosyl-(1->4)-beta-D-glucosyl-(1<->1)-ceramide + H2O <=> D-Galactose + Lactosylceramide (R03618, EC 3.2.1.22). Catalysed by alpha-galactosidase: melA.
N-Acetyl-D-galactosaminyl-(N-acetylneuraminyl)-D-galactosyl-D-glucosylceramide => GM3. N-Acetyl-D-galactosaminyl-(N-acetylneuraminyl)-D-galactosyl-D-glucosylceramide + H2O <=> GM3 + N-Acetyl-D-galactosamine (R04586, EC 3.2.1.52). Catalysed by hexosaminidase: SAMCFNEI73_pC0928.
GA2 => Lactosylceramide. GA2 + H2O <=> Lactosylceramide + N-Acetyl-D-galactosamine (R03492, EC 3.2.1.52). Catalysed by hexosaminidase: SAMCFNEI73_pC0928.

[Compounds on the reference map, across all species]
L-Serine; Palmitoyl-CoA; N-Acylsphingosine; Sphingosine; Ethanolamine phosphate; Sphingomyelin; Sphinganine; Sphinganine 1-phosphate; Glucosylceramide; Lactosylceramide; Psychosine; Galactosylceramide; 3-Dehydrosphinganine; Ceramide 1-phosphate; D-Glucosylsphingosine; Globoside; Lactosylceramide sulfate; Sphingosyl-phosphocholine; GM3; alpha-D-Galactosyl-(1->4)-beta-D-galactosyl-(1->4)-beta-D-glucosyl-(1<->1)-ceramide; N-Acetyl-D-galactosaminyl-(N-acetylneuraminyl)-D-galactosyl-D-glucosylceramide; D-Galactosyl-N-acetyl-D-galactosaminyl-(N-acetylneuraminyl)-D-galactosyl-D-glucosylceramide; Ceramide 2-aminoethylphosphonate; Ceramide phosphoethanolamine; Sphingosine 1-phosphate; Sulfatide; Digalactosylceramide; Digalactosylceramide sulfate; GM4; GA2; GA1; Dihydroceramide; Phytosphingosine; Phytoceramide; Gangliotriaosylceramide-II3 sulfate; Oxidized ceramide

[Related pathways]
Glycine, serine and threonine metabolism
